Organism: Chara braunii
Source: MapMan bin assignment (PLAZA 5.0)

Genes assigned to this bin (1):
- CBR_g17961

MapMan bin: Phytohormone action > abscisic acid > perception and signalling > signal transducer (AIP2)
Identifier: 11.1.2.2
Parent bin: Phytohormone action > abscisic acid > perception and signalling
